Trehalose degradation II

Organism: Gossypium raimondii
Source: Plant Reactome R-GRA-1119601; GO: trehalose catabolic process (GO:0005993)

Inferred computationally, by protein orthology, from the curated rice pathway; names of forms and residue numbers follow that pathway's proteins.

Parent pathway: Carbohydrate metabolism

Steps in order:

(1) alpha,alpha-trehalase
H2O + alpha,alpha'-trehalose => 2 beta-D-glucose
Takes place in: cytosol
Catalysed by: Homologues of trehalase (LOC_OS10G37660), alpha,alpha-trehalase activity (EC 3.2.1.28)
Where:
  beta-D-glucose = D-glucopyranose
  Homologues of trehalase (LOC_OS10G37660) = any of LOC105788174, LOC105801886
Followed by: step 2

(2) Glucokinase
beta-D-glucose + ATP => beta-D-glucose-6-phosphate + ADP + H+
Takes place in: cytosol
Catalysed by: glucokinase, glucokinase activity (EC 2.7.1.2)
Where:
  glucokinase = any of LOC105783629, LOC105772876

Participating genes (4): LOC105772876, LOC105783629, LOC105788174, LOC105801886